L-methionine biosynthesis via salvage pathway in Chlamydomonas reinhardtii

Class: Amino-acid biosynthesis. Proteins placed by automatic annotation (unreviewed entries).

Sub-pathway: L-methionine from S-methyl-5-thio-alpha-D-ribose 1-phosphate
Step 1 of 6: S-methyl-5-thioribose-1-phosphate isomerase (EC 5.3.1.23). Genes: CHLRE_16g673550v5 (A0A2K3CVJ1)
  5-(methylsulfanyl)-alpha-D-ribose 1-phosphate = 5-(methylsulfanyl)-D-ribulose 1-phosphate [RHEA:19989]
Step 3 of 6: acireductone synthase (EC 3.1.3.77); methylthioribulose 1-phosphate dehydratase (EC 4.2.1.109). Genes: CHLRE_01g016528v5 (A0A2K3E5R9)
  5-methylsulfanyl-2,3-dioxopentyl phosphate + H2O = 1,2-dihydroxy-5-(methylsulfanyl)pent-1-en-3-one + phosphate [RHEA:21700]
  5-(methylsulfanyl)-D-ribulose 1-phosphate = 5-methylsulfanyl-2,3-dioxopentyl phosphate + H2O [RHEA:15549]
Step 5 of 6: acireductone dioxygenase (Ni(2+)-requiring) (EC 1.13.11.53); acireductone dioxygenase (Fe(2+)-requiring) (EC 1.13.11.54). Genes: CHLRE_12g542850v5 (A8IY04)
  1,2-dihydroxy-5-(methylsulfanyl)pent-1-en-3-one + O2 = 3-(methylsulfanyl)propanoate + CO + formate + 2 H(+) [RHEA:14161]
  1,2-dihydroxy-5-(methylsulfanyl)pent-1-en-3-one + O2 = 4-methylsulfanyl-2-oxobutanoate + formate + 2 H(+) [RHEA:24504]
